EMBL GEMs Holophaga foetida DSM 6591: Wood Ljungadhl Pathway
Organism: Holophaga foetida DSM 6591
3 reactions and 11 genes.
The model file names no subsystems; reactions are grouped by the subsystem or pathway that their identifiers have in BiGG, VMH, KEGG or MetaCyc, so a group may be only a fragment of its pathway.

1. Formate Dehydrogenase(Ferredoxin dependent)
   CO2 + H+ + Ferredoxin (reduced form 4:2) -> Formate + Ferredoxin (oxidized form 4:2)  (cytosol)
   Genes: WP_005032543.1 or WP_005032679.1

2. CODH/Acetyl-CoA synthase (Wood-Ljundahl)
   CO2 + CoA + H+ + Ferredoxin (reduced form 4:2) + Methylcorrinoid iron sulfur protein -> Acetyl-CoA + H2O + Ferredoxin (oxidized form 4:2) + Corrinoid Iron sulfur protein  (cytosol)
   Genes: WP_005032268.1 and WP_005036681.1 and WP_005036682.1 and WP_005036683.1 and WP_005036684.1 and WP_005036685.1 and WP_005036686.1 and WP_005036687.1

3. Methyltetrahydrofolate:corrinoid/iron-sulfur protein methyltransferase (MeTr)
   5-Methyltetrahydrofolate + Corrinoid Iron sulfur protein <-> 5,6,7,8-Tetrahydrofolate + Methylcorrinoid iron sulfur protein  (cytosol)
   Genes: WP_005036679.1

Genes: WP_005032268.1, WP_005036681.1, WP_005036682.1, WP_005036683.1, WP_005036684.1, WP_005036685.1, WP_005036686.1, WP_005036687.1, WP_005032543.1, WP_005032679.1, WP_005036679.1